L-arginine biosynthesis in Niallia taxi

Class: Amino-acid biosynthesis. Proteins placed by automatic annotation (unreviewed entries).

Sub-pathway: N(2)-acetyl-L-ornithine from L-glutamate
Step 1 of 4: amino-acid N-acetyltransferase (EC 2.3.1.1); glutamate N-acetyltransferase (EC 2.3.1.35). Genes: argJ (EM808_03640, A0A3S2UI70)
  L-glutamate + acetyl-CoA = N-acetyl-L-glutamate + CoA + H(+) [RHEA:24292]
  N(2)-acetyl-L-ornithine + L-glutamate = N-acetyl-L-glutamate + L-ornithine [RHEA:15349]
Step 2 of 4: acetylglutamate kinase (EC 2.7.2.8). Genes: argB (EM808_03635, A0A437KH53)
  N-acetyl-L-glutamate + ATP = N-acetyl-L-glutamyl 5-phosphate + ADP [RHEA:14629]
Step 3 of 4: N-acetyl-gamma-glutamyl-phosphate reductase (EC 1.2.1.38). Genes: argC (EM808_03645, A0A437KHP2)
  N-acetyl-L-glutamate 5-semialdehyde + phosphate + NADP(+) = N-acetyl-L-glutamyl 5-phosphate + NADPH + H(+) [RHEA:21588]
Step 4 of 4: acetylornithine transaminase (EC 2.6.1.11). Genes: argD (EM808_03630, A0A3S2TZP5)
  N(2)-acetyl-L-ornithine + 2-oxoglutarate = N-acetyl-L-glutamate 5-semialdehyde + L-glutamate [RHEA:18049]

Sub-pathway: carbamoyl phosphate from bicarbonate
Step 1 of 1: carbamoyl-phosphate synthase (glutamine-hydrolyzing) (EC 6.3.5.5). Genes: carA (EM808_01405, A0A437KFW8), carA (EM808_03625, A0A437KGZ3)
  hydrogencarbonate + L-glutamine + 2 ATP + H2O = carbamoyl phosphate + L-glutamate + 2 ADP + phosphate + 2 H(+) [RHEA:18633]
  L-glutamine + H2O = L-glutamate + NH4(+) [RHEA:15889]
Step 1 of 1: carbamoyl-phosphate synthase (glutamine-hydrolyzing) (EC 6.3.5.5); carbamoyl-phosphate synthase (ammonia) (EC 6.3.4.16). Genes: carB (EM808_03620, A0A3S2W750), carB (EM808_01400, A0A437KFX8)
  hydrogencarbonate + L-glutamine + 2 ATP + H2O = carbamoyl phosphate + L-glutamate + 2 ADP + phosphate + 2 H(+) [RHEA:18633]
  hydrogencarbonate + NH4(+) + 2 ATP = carbamoyl phosphate + 2 ADP + phosphate + 2 H(+) [RHEA:18029]

Sub-pathway: L-arginine from L-ornithine and carbamoyl phosphate
Step 2 of 3: argininosuccinate synthase (EC 6.3.4.5). Genes: argG (EM808_05425, A0A3S2TUZ3)
  L-citrulline + L-aspartate + ATP = 2-(N(omega)-L-arginino)succinate + AMP + diphosphate + H(+) [RHEA:10932]
Step 3 of 3: argininosuccinate lyase (EC 4.3.2.1). Genes: argH (EM808_05430, A0A437KD45)
  2-(N(omega)-L-arginino)succinate = fumarate + L-arginine [RHEA:24020]

Not placed at a step:
Other members. Genes: argR (EM808_07210, A0A437KEI1)
